Zophobihabitans entericus IPMB12

Carbohydrate-active enzymes of this genome, by CAZy family (locus or protein name [GenBank protein]).
Taxonomy ID: 1635327
Lineage: cellular organisms; Bacteria; Pseudomonadati; Pseudomonadota; Gammaproteobacteria; Orbales; Orbaceae; Zophobihabitans
Glycoside Hydrolases (GH) in 13 proteins; GlycosylTransferases (GT) in 17 proteins; Carbohydrate Esterases (CE) in 3 proteins; Carbohydrate-Binding Modules (CBM) in 3 proteins

GH1
  IPMB12_08305 (AscB) [QIQ21681.1]
GH3
  IPMB12_05630 (NagZ) [QIQ21206.1]
GH23
  IPMB12_07235 (MltC) [QIQ22433.1]
  IPMB12_02630 (SltY) [QIQ20672.1]
  IPMB12_11235 (MltF) [QIQ22210.1]
GH23+CBM50
  IPMB12_08995 [QIQ21805.1]
GH31
  IPMB12_01245 [QIQ20423.1]
GH102
  IPMB12_03410 (MltA) [QIQ20810.1]
GH103
  IPMB12_08755 [QIQ21763.1]
GHnc
  IPMB12_10975 [QIQ22161.1]
  IPMB12_05120 [QIQ21111.1]
  IPMB12_11945 (fragment) [QIQ22513.1]
  IPMB12_03960 (MltG) [QIQ20911.1]
GT1
  IPMB12_00870 [QIQ20356.1]
GT2
  IPMB12_00335 [QIQ22338.1]
  IPMB12_00330 [QIQ20260.1]
GT9
  IPMB12_05165 (RfaF) [QIQ22404.1]
  IPMB12_05170 (RfaC) [QIQ21120.1]
  IPMB12_05640 [QIQ21208.1]
  IPMB12_05645 [QIQ21209.1]
GT19
  IPMB12_01470 (LpxB) [QIQ22359.1]
GT25
  IPMB12_05665 [QIQ21212.1]
GT28
  IPMB12_04325 (MurG) [QIQ20972.1]
GT30
  IPMB12_11600 (WaaA) [QIQ22274.1]
GT51
  IPMB12_05305 (PbpC) [QIQ21144.1]
  IPMB12_07340 (PbpC) [QIQ21512.1]
  IPMB12_05005 (MrcB) [QIQ21089.1]
  IPMB12_07180 (MrcA) [QIQ21483.1]
GT119
  IPMB12_00455 (MrdB) [QIQ20281.1]
  IPMB12_04320 (FtsW) [QIQ20971.1]
CE9
  IPMB12_02610 (NagA) [QIQ20669.1]
  IPMB12_04680 (NagA) [QIQ22399.1]
CE11
  IPMB12_04355 (LpxC) [QIQ20977.1]
CBM50
  IPMB12_07625 [QIQ22439.1]
  IPMB12_04990 (MepM) [QIQ21086.1]